Organism: Utricularia gibba
Source: MapMan bin assignment (PLAZA 5.0)

Genes assigned to this bin (1):
- unitig_899.g15577

MapMan bin: Photosynthesis > photophosphorylation > photosystem II > photosynthetic acclimation > non-photochemical quenching (NPQ) > qE/qZ-type quenching > regulatory protein (FLAP1)
Identifier: 1.1.1.5.3.1.4
Parent bin: Photosynthesis > photophosphorylation > photosystem II > photosynthetic acclimation > non-photochemical quenching (NPQ) > qE/qZ-type quenching
